Threonine biosynthesis from homoserine

Organism: Quercus suber
Source: Plant Reactome R-QSU-1119262; GO: L-threonine biosynthetic process (GO:0009088)

Inferred computationally, by protein orthology, from the curated rice pathway; names of forms and residue numbers follow that pathway's proteins.

Parent pathway: Amino acid biosynthesis

Steps in order:

(1) homoserine kinase
homoserine + ATP => O-phospho-L-homoserine + ADP
Location: plastid stroma
Catalyst: gene-CFP56_17963 [cytosol], homoserine kinase activity (EC 2.7.1.39)
Where:
  homoserine = L-homoserine
Follows, from another pathway: homoserine dehydrogenase (in Homoserine biosynthesis)
Next: step 2

(2) threonine synthase
O-phospho-L-homoserine + H2O => Pi + L-Thr
Location: cytosol
Catalyst: Homologues of threonine synthase (LOC_OS01G49890.1), threonine synthase activity (EC 4.2.3.1)
Where:
  L-Thr = L-threonine zwitterion
  Homologues of threonine synthase (LOC_OS01G49890.1) = any of gene-CFP56_13576, gene-CFP56_22070, gene-CFP56_22073

Genes (4): gene-CFP56_13576, gene-CFP56_17963, gene-CFP56_22070, gene-CFP56_22073